Nucleotide excision repair - Flagellimonas cixiensis
KEGG pathway fcx03420
Organism: Flagellimonas cixiensis (Prokaryotes > Bacteria > Bacteroidota > Flagellimonas)
Derived from the reference map by orthology, which does not show that the pathway is active here.
Only part of this genome's gene assignments is listed here.
Class: Genetic Information Processing > Replication and repair

Nucleotide excision repair (NER) is a mechanism to recognize and repair bulky DNA damage caused by compounds, environmental carcinogens, and exposure to UV-light. In humans hereditary defects in the NER pathway are linked to at least three diseases: xeroderma pigmentosum (XP), Cockayne syndrome (CS), and trichothiodystrophy (TTD). The repair of damaged DNA involves at least 30 polypeptides within two different sub-pathways of NER known as transcription-coupled repair (TCR-NER) and global genome repair (GGR-NER). TCR refers to the expedited repair of lesions located in the actively transcribed strand of genes by RNA polymerase II (RNAP II). In GGR-NER the first step of damage recognition involves XPC-hHR23B complex together with XPE complex (in prokaryotes, uvrAB complex). The following steps of GGR-NER and TCR-NER are similar.

Genes:
  ligA (ABT310_15040): DNA ligase (NAD+) [K01972; EC 6.5.1.2]
  polA (ABT310_08645): DNA polymerase I [K02335; EC 2.7.7.7]
  uvrB (ABT310_01640): excinuclease ABC subunit B [K03702]
  mfd (ABT310_07795): transcription-repair coupling factor (superfamily II helicase) [K03723; EC 5.6.2.4]
